Lipid metabolism > fatty acid biosynthesis > citrate shuttle
Lolium perenne, MapMan bin assignment (PLAZA 5.0)

Identifier: 5.1.1
Parent bin: Lipid metabolism > fatty acid biosynthesis
Child terms with annotated genes: Lipid metabolism > fatty acid biosynthesis > citrate shuttle > mitochondrial dicarboxylate transporter (1); Lipid metabolism > fatty acid biosynthesis > citrate shuttle > ATP-dependent citrate lyase heterodimer (3); Lipid metabolism > fatty acid biosynthesis > citrate shuttle > cytosolic NAD-dependent malate dehydrogenase (2); Lipid metabolism > fatty acid biosynthesis > citrate shuttle > cytosolic NADP-dependent malic enzyme (4); Lipid metabolism > fatty acid biosynthesis > citrate shuttle > MPC pyruvate carrier complex (3)

Lipid metabolism > fatty acid biosynthesis > citrate shuttle > mitochondrial dicarboxylate transporter (1):
- V3.Lp_chr3_0G7738

Lipid metabolism > fatty acid biosynthesis > citrate shuttle > ATP-dependent citrate lyase heterodimer (3):
V3.Lp_chr3_0G11052 V3.Lp_chr4_0G13654 V3.Lp_chr5_0G4010

Lipid metabolism > fatty acid biosynthesis > citrate shuttle > cytosolic NAD-dependent malate dehydrogenase (2):
- V3.Lp_chr1_0G8562
- V3.Lp_chr2_0G18842

Lipid metabolism > fatty acid biosynthesis > citrate shuttle > cytosolic NADP-dependent malic enzyme (4):
V3.Lp_chr1_0G5080 V3.Lp_chr3_0G16396 V3.Lp_chr3_0G17320 V3.Lp_chr3_0G8430

Lipid metabolism > fatty acid biosynthesis > citrate shuttle > MPC pyruvate carrier complex (3):
V3.Lp_chr2_0G7072 V3.Lp_chr6_0G14942 V3.Lp_chr7_0.1G5822
